Pyrimidine catabolism in Pantoea sp YR343
Subsystem of AGORA2 Pantoea sp YR343, a genome-scale metabolic model of Pantoea sp YR343, version 2.01. It holds 12 reactions and 10 genes.
Reactions are grouped by the subsystem they have in other AGORA2 strains.

- cytosine + H2O + H+ -> Ammonium + uracil in the cytoplasm. Cytosine Deaminase (EC 3.5.4.1), encoded by PMI39_RS21045 or PMI39_RS01295 or PMI39_RS12265 or PMI39_RS12275.
- phosphate + Uridine <-> alpha-D-Ribose 1-phosphate + uracil in the cytoplasm. Pyrimidine-Nucleoside Phosphorylase (Uracil) (EC 2.4.2.2, 2.4.2.3), encoded by PMI39_RS11505.
- dUTP + H2O -> dUMP + H+ + Diphosphate in the cytoplasm. DUTP Diphosphatase (EC 3.6.1.-, 3.6.1.23, 3.6.1.9), encoded by PMI39_RS21400.
- dUMP + H2O -> Deoxyuridine + phosphate in the cytoplasm. 5-Nucleotidase (dUMP) (EC 3.1.3.5, 3.1.3.89), encoded by PMI39_RS06185 or PMI39_RS07920.
- 5-Methylcytosine + H2O + H+ -> Ammonium + Thymine in the cytoplasm. 5-Methylcytosine aminohydrolase (EC 3.5.4.1), encoded by PMI39_RS12275 or PMI39_RS21045 or PMI39_RS01295 or PMI39_RS12265.
- phosphate + Thymidine <-> 2-Deoxy-D-ribose 1-phosphate + Thymine in the cytoplasm. Thymidine Phosphorylase (EC 2.4.2.2, 2.4.2.4), encoded by PMI39_RS04735.
- H2O + UMP -> phosphate + Uridine in the cytoplasm. 5-Nucleotidase (UMP) (EC 3.1.3.5), encoded by PMI39_RS06185.
- dCMP + H2O -> Deoxycytidine + phosphate in the cytoplasm. 5-Nucleotidase (dCMP) (EC 3.1.3.5, 3.1.3.89), encoded by PMI39_RS06185.
- Deoxycytidine + H2O + H+ -> Deoxyuridine + Ammonium in the cytoplasm. Deoxycytidine Deaminase (EC 3.5.4.5), encoded by PMI39_RS09085.
- CMP + H2O -> Cytidine + phosphate in the cytoplasm. 5-Nucleotidase (CMP) (EC 3.1.3.5, 3.1.3.91), encoded by PMI39_RS06185.
- Cytidine + H2O + H+ -> Ammonium + Uridine in the cytoplasm. Cytidine Deaminase (EC 3.5.4.5), encoded by PMI39_RS09085.
- dTMP + H2O -> phosphate + Thymidine in the cytoplasm. 5-Nucleotidase (dTMP) (EC 3.1.3.35, 3.1.3.5, 3.1.3.89), encoded by PMI39_RS06185.